# Vancomycin resistance - Shinella sp. HZN7
KEGG pathway shz01502
Organism: Shinella sp. HZN7 (Prokaryotes > Bacteria > Alphaproteobacteria > Shinella)
Derived from the reference map by orthology, which does not show that the pathway is active here.
Class: Human Diseases > Drug resistance: antimicrobial

[Genes]
shn_11445: D-alanine--D-alanine ligase [K01921; EC 6.3.2.4]
shn_28105: alanine racemase [K01775; EC 5.1.1.1]
shn_06270: alanine racemase [K01775; EC 5.1.1.1]
shn_11760: UDP-N-acetylmuramoylalanyl-D-glutamyl-2,6-diaminopimelate--D-alanyl-D-alanine ligase [K01929; EC 6.3.2.10]
shn_11755: phospho-N-acetylmuramoyl-pentapeptide-transferase [K01000; EC 2.7.8.13]
shn_11740: undecaprenyldiphospho-muramoylpentapeptide beta-N-acetylglucosaminyltransferase [K02563; EC 2.4.1.227]
